Carbohydrate-active enzymes of one genome, by CAZy family (locus or protein name [GenBank protein]).
Glycoside Hydrolases (GH) in 53 proteins; GlycosylTransferases (GT) in 17 proteins; Carbohydrate Esterases (CE) in 3 proteins; Carbohydrate-Binding Modules (CBM) in 9 proteins

GH1 (11): JL58_01750 [AIS58783.1]; JL58_01675 [AIS58768.1]; JL58_14560 [AIS61120.1]; JL58_02815 [AIS58974.1]; JL58_01440 [AIS58724.1]; JL58_00270 [AIS58519.1]; JL58_00665 [AIS58591.1]; JL58_01495 [AIS58733.1]; JL58_14195 [AIS61050.1]; JL58_01925 [AIS58809.1]; JL58_04815 [AIS59339.1]
GH3 (3): JL58_09190 [AIS60135.1]; JL58_08445 [AIS60018.1]; JL58_05795 [AIS59526.1]
GH4 (2): JL58_02520 [AIS58918.1]; JL58_02570 [AIS58928.1]
GH13 (7): JL58_04490 [AIS59284.1]; JL58_00135 [AIS58498.1]; JL58_01415 [AIS58719.1]; JL58_00975 [AIS58649.1]; JL58_06535 [AIS59653.1]; JL58_01420 [AIS58720.1]; JL58_07390 [AIS59815.1]
GH18 (1): JL58_10020 [AIS60288.1]
GH18+CBM5 (1): JL58_00690 [AIS58596.1]
GH23 (1): JL58_03665 [AIS59133.1]
GH31 (3): JL58_00970 [AIS58648.1]; JL58_00965 [AIS58647.1]; JL58_14205 [AIS61227.1]
GH31+CBM35 (1): JL58_12605 [AIS60762.1]
GH31+CBM35+CBM35+CBM61 (1): JL58_12595 [AIS60760.1]
GH38 (2): JL58_10690 [AIS60416.1]; JL58_10695 [AIS60417.1]
GH43 (1): JL58_02710 [AIS58956.1]
GH51 (2): JL58_02680 [AIS58950.1]; JL58_02705 [AIS58955.1]
GH65 (2): JL58_00100 [AIS58491.1]; JL58_11260 [AIS60524.1]
GH73 (5): JL58_06210 [AIS59607.1]; JL58_13410 [AIS60904.1]; JL58_05655 [AIS59499.1]; JL58_06205 [AIS59606.1]; JL58_11685 [AIS60601.1]
GH73+CBM50+CBM50+CBM50 (1): JL58_14135 (MurA) [AIS61038.1]
GH76 (1): JL58_03905 [AIS61172.1]
GH94 (1): JL58_09185 [AIS60134.1]
GH125 (3): JL58_10685 [AIS60415.1]; JL58_03885 [AIS59173.1]; JL58_02495 (fragment) [AIS61159.1]
GH130 (1): JL58_04500 [AIS59286.1]
GH140 (1): JL58_05445 [AIS59459.1]
GH170 (1): JL58_09105 [AIS60120.1]
GT2 (5): JL58_05690 [AIS59506.1]; JL58_05675 [AIS59503.1]; JL58_05665 [AIS59501.1]; JL58_03520 [AIS59104.1]; JL58_02060 [AIS58836.1]
GT4 (2): JL58_13210 [AIS60874.1]; JL58_13205 [AIS60873.1]
GT26 (1): JL58_13020 [AIS60838.1]
GT28 (1): JL58_10790 [AIS60435.1]
GT51 (2): JL58_11815 [AIS60627.1]; JL58_10065 [AIS60296.1]
GT108 (1): JL58_04495 [AIS59285.1]
GT119 (5): JL58_05625 [AIS59494.1]; JL58_14115 [AIS61035.1]; JL58_12510 [AIS60743.1]; JL58_12515 [AIS60744.1]; JL58_14110 [AIS61034.1]
CE4 (2): JL58_02040 [AIS58832.1]; JL58_02160 [AIS58853.1]
CE9 (1): JL58_05030 [AIS59377.1]
CBM34+GH13 (1): JL58_11285 [AIS60528.1]
CBM50 (1): JL58_04610 [AIS59303.1]
CBM50+CBM50 (1): JL58_13025 [AIS60839.1]
CBM50+CBM50+CBM50 (1): JL58_02895 [AIS58989.1]

Together, these records describe Listeria ivanovii subsp. londoniensis WSLC 30167.